Lipid IV(A) biosynthesis in Flavobacterium pectinovorum

Class: Glycolipid biosynthesis. Proteins placed by automatic annotation (unreviewed entries).

Sub-pathway: lipid IV(A) from (3R)-3-hydroxytetradecanoyl-[acyl-carrier-protein] and UDP-N-acetyl-alpha-D-glucosamine
Step 2 of 6: UDP-3-O-acyl-N-acetylglucosamine deacetylase (EC 3.5.1.108); 3-hydroxyacyl-[acyl-carrier-protein] dehydratase (EC 4.2.1.59). Genes: fabZ (EAH81_02040, A0A502F7W7)
  a UDP-3-O-[(3R)-3-hydroxyacyl]-N-acetyl-alpha-D-glucosamine + H2O = a UDP-3-O-[(3R)-3-hydroxyacyl]-alpha-D-glucosamine + acetate [RHEA:67816]
  a (3R)-hydroxyacyl-[ACP] = a (2E)-enoyl-[ACP] + H2O [RHEA:13097]
Step 6 of 6: tetraacyldisaccharide 4'-kinase (EC 2.7.1.130). Genes: lpxK (EAH81_12975, A0A502EVQ4)
  a lipid A disaccharide + ATP = a lipid IVA + ADP + H(+) [RHEA:67840]
